LPS lipid A biosynthesis in Bacteroides reticulotermitis

Class: Bacterial outer membrane biogenesis. Proteins placed by automatic annotation (unreviewed entries).

Member: UDP-3-O-(3-hydroxymyristoyl)glucosamine N-acyltransferase (EC 2.3.1.191). Genes: lpxD (GGR06_002441, A0A840CZ76)
  a UDP-3-O-[(3R)-3-hydroxyacyl]-alpha-D-glucosamine + a (3R)-hydroxyacyl-[ACP] = a UDP-2-N,3-O-bis[(3R)-3-hydroxyacyl]-alpha-D-glucosamine + holo-[ACP] + H(+) [RHEA:53836]
